# Valine, leucine and isoleucine biosynthesis - Sinorhizobium medicae
KEGG pathway smd00290
Organism: Sinorhizobium medicae (Prokaryotes > Bacteria > Alphaproteobacteria > Sinorhizobium)
The steps and any description are KEGG's general ones. This genome's genes are matched to them by orthology.
Class: Metabolism > Amino acid metabolism

[Valine/isoleucine biosynthesis, pyruvate => valine / 2-oxobutanoate => isoleucine (module M00019, complete in this genome)]
1) Pyruvate => (S)-2-Acetolactate. (S)-2-Acetolactate + CO2 <=> 2 Pyruvate (R00226, EC 2.2.1.6). Catalysed by acetolactate synthase I/II/III large subunit: Smed_2121, Smed_0179, Smed_0749, Smed_2008; acetolactate synthase I/III small subunit: Smed_2007.
2) (S)-2-Acetolactate <=> 3-Hydroxy-3-methyl-2-oxobutanoic acid (R05071, EC 1.1.1.86). Catalysed by ketol-acid reductoisomerase: Smed_1962.
3) 3-Hydroxy-3-methyl-2-oxobutanoic acid <=> (R)-2,3-Dihydroxy-3-methylbutanoate. (R)-2,3-Dihydroxy-3-methylbutanoate + NADP+ <=> 3-Hydroxy-3-methyl-2-oxobutanoic acid + NADPH + H+ (R04440, EC 1.1.1.86). Catalysed by ketol-acid reductoisomerase: Smed_1962.
Alternative to steps 2-3: (S)-2-Acetolactate => (R)-2,3-Dihydroxy-3-methylbutanoate. (R)-2,3-Dihydroxy-3-methylbutanoate + NADP+ <=> (S)-2-Acetolactate + NADPH + H+ (R04439, EC 1.1.1.86). Catalysed by ketol-acid reductoisomerase: Smed_1962.
4) (R)-2,3-Dihydroxy-3-methylbutanoate => 3-Methyl-2-oxobutanoic acid. (R)-2,3-Dihydroxy-3-methylbutanoate <=> 3-Methyl-2-oxobutanoic acid + H2O (R04441, EC 4.2.1.9). Catalysed by dihydroxy-acid dehydratase: Smed_2723.
5) 3-Methyl-2-oxobutanoic acid => L-Valine. L-Valine + 2-Oxoglutarate <=> 3-Methyl-2-oxobutanoic acid + L-Glutamate (R01214, EC 2.6.1.42). Catalysed by branched-chain amino acid aminotransferase: Smed_3425, Smed_0585.
6) New starting compound: 2-Oxobutanoate => (S)-2-Aceto-2-hydroxybutanoate. Pyruvate + 2-Oxobutanoate <=> (S)-2-Aceto-2-hydroxybutanoate + CO2 (R08648, EC 2.2.1.6). Catalysed by acetolactate synthase I/II/III large subunit: Smed_2121, Smed_0179, Smed_0749, Smed_2008; acetolactate synthase I/III small subunit: Smed_2007.
7) (S)-2-Aceto-2-hydroxybutanoate <=> (R)-3-Hydroxy-3-methyl-2-oxopentanoate (R05069, EC 1.1.1.86). Catalysed by ketol-acid reductoisomerase: Smed_1962.
8) (R)-3-Hydroxy-3-methyl-2-oxopentanoate <=> (R)-2,3-Dihydroxy-3-methylpentanoate. (R)-2,3-Dihydroxy-3-methylpentanoate + NADP+ <=> (R)-3-Hydroxy-3-methyl-2-oxopentanoate + NADPH + H+ (R05068, EC 1.1.1.86). Catalysed by ketol-acid reductoisomerase: Smed_1962.
9) (R)-2,3-Dihydroxy-3-methylpentanoate => (S)-3-Methyl-2-oxopentanoic acid. (R)-2,3-Dihydroxy-3-methylpentanoate <=> (S)-3-Methyl-2-oxopentanoic acid + H2O (R05070, EC 4.2.1.9). Catalysed by dihydroxy-acid dehydratase: Smed_2723.
10) (S)-3-Methyl-2-oxopentanoic acid => L-Isoleucine. L-Isoleucine + 2-Oxoglutarate <=> (S)-3-Methyl-2-oxopentanoic acid + L-Glutamate (R02199, EC 2.6.1.42). Catalysed by branched-chain amino acid aminotransferase: Smed_3425, Smed_0585.

[Leucine biosynthesis, 2-oxoisovalerate => 2-oxoisocaproate (module M00432, complete in this genome)]
1) 3-Methyl-2-oxobutanoic acid + Acetyl-CoA => alpha-Isopropylmalate. alpha-Isopropylmalate + CoA <=> Acetyl-CoA + 3-Methyl-2-oxobutanoic acid + H2O (R01213, EC 2.3.3.13). Catalysed by 2-isopropylmalate synthase: Smed_0718, Smed_2287.
2) alpha-Isopropylmalate <=> (2R,3S)-3-Isopropylmalate. alpha-Isopropylmalate <=> 2-Isopropylmaleate + H2O (R03968, EC 4.2.1.33). Catalysed by 3-isopropylmalate/(R)-2-methylmalate dehydratase large subunit: Smed_3059; 3-isopropylmalate/(R)-2-methylmalate dehydratase small subunit: Smed_3028. Then: (2R,3S)-3-Isopropylmalate <=> 2-Isopropylmaleate + H2O (R04001, EC 4.2.1.33). Catalysed by 3-isopropylmalate/(R)-2-methylmalate dehydratase large subunit: Smed_3059; 3-isopropylmalate/(R)-2-methylmalate dehydratase small subunit: Smed_3028.
3) (2R,3S)-3-Isopropylmalate => 4-Methyl-2-oxopentanoate. (2R,3S)-3-Isopropylmalate + NAD+ <=> (2S)-2-Isopropyl-3-oxosuccinate + NADH + H+ (R04426, EC 1.1.1.85). Catalysed by 3-isopropylmalate dehydrogenase: Smed_3178. Then: 4-Methyl-2-oxopentanoate + CO2 <=> (2S)-2-Isopropyl-3-oxosuccinate (R01652). Non-enzymatic.

[Isoleucine biosynthesis, pyruvate => 2-oxobutanoate (module M00535, partly present)]
1) Pyruvate => (R)-2-Methylmalate. Reaction R07399. No gene is listed for this step.
2) (R)-2-Methylmalate => 2-Methylmaleate. (R)-2-Methylmalate <=> 2-Methylmaleate + H2O (R03896, EC 4.2.1.35). Catalysed by 3-isopropylmalate/(R)-2-methylmalate dehydratase large subunit: Smed_3059; 3-isopropylmalate/(R)-2-methylmalate dehydratase small subunit: Smed_3028.
3) 2-Methylmaleate => D-erythro-3-Methylmalate. 2-Methylmaleate + H2O <=> D-erythro-3-Methylmalate (R03898, EC 4.2.1.35). Catalysed by 3-isopropylmalate/(R)-2-methylmalate dehydratase large subunit: Smed_3059; 3-isopropylmalate/(R)-2-methylmalate dehydratase small subunit: Smed_3028.
4) D-erythro-3-Methylmalate => 2-Oxobutanoate. 2-Oxobutanoate + CO2 + NADH + H+ <=> D-erythro-3-Methylmalate + NAD+ (R00994, EC 1.1.1.85). Catalysed by 3-isopropylmalate dehydrogenase: Smed_3178.

[Further reactions]
L-Threonine => 2-Oxobutanoate. L-Threonine <=> 2-Oxobutanoate + Ammonia (R00996, EC 4.3.1.19). Catalysed by threonine dehydratase: Smed_3695, Smed_1373.
L-Leucine <=> 4-Methyl-2-oxopentanoate. L-Leucine + 2-Oxoglutarate <=> 4-Methyl-2-oxopentanoate + L-Glutamate (R01090, EC 2.6.1.42). Catalysed by branched-chain amino acid aminotransferase: Smed_3425, Smed_0585.

[Modules complete in this genome]
Valine/isoleucine biosynthesis, pyruvate => valine / 2-oxobutanoate => isoleucine (M00019)
Isoleucine biosynthesis, threonine => 2-oxobutanoate => isoleucine (M00570)
Leucine biosynthesis, 2-oxoisovalerate => 2-oxoisocaproate (M00432)
